Valine, leucine and isoleucine degradation - Tahibacter amnicola
KEGG pathway tamn00280
Organism: Tahibacter amnicola (Prokaryotes > Bacteria > other Gammaproteobacteria > Tahibacter)
The steps and any description are KEGG's general ones. This genome's genes are matched to them by orthology.
Class: Metabolism > Amino acid metabolism

Leucine degradation, leucine => acetoacetate + acetyl-CoA (module M00036, complete in this genome)
Step 1: L-Leucine <=> 4-Methyl-2-oxopentanoate. L-Leucine + 2-Oxoglutarate <=> 4-Methyl-2-oxopentanoate + L-Glutamate (R01090, EC 2.6.1.42). Catalysed by branched-chain amino acid aminotransferase: N4264_03700, N4264_06390.
Step 2: 4-Methyl-2-oxopentanoate + Enzyme N6-(lipoyl)lysine => [Dihydrolipoyllysine-residue (2-methylpropanoyl)transferase] S-(3-methylbutanoyl)dihydrolipoyllysine. 4-Methyl-2-oxopentanoate + Thiamin diphosphate <=> 3-Methyl-1-hydroxybutyl-ThPP + CO2 (R07601, EC 1.2.4.4). Catalysed by 2-oxoisovalerate dehydrogenase E1 component subunit alpha: pdhA (N4264_05995); 2-oxoisovalerate dehydrogenase E1 component subunit beta: N4264_05985; 2-oxoisovalerate dehydrogenase E1 component: N4264_07425. Then: 3-Methyl-1-hydroxybutyl-ThPP + Enzyme N6-(lipoyl)lysine <=> [Dihydrolipoyllysine-residue (2-methylpropanoyl)transferase] S-(3-methylbutanoyl)dihydrolipoyllysine + Thiamin diphosphate (R07602, EC 1.2.4.4). Catalysed by 2-oxoisovalerate dehydrogenase E1 component subunit alpha: pdhA; 2-oxoisovalerate dehydrogenase E1 component subunit beta: N4264_05985; 2-oxoisovalerate dehydrogenase E1 component: N4264_07425.
Step 3: [Dihydrolipoyllysine-residue (2-methylpropanoyl)transferase] S-(3-methylbutanoyl)dihydrolipoyllysine => 3-Methylbutanoyl-CoA + Enzyme N6-(dihydrolipoyl)lysine. 3-Methylbutanoyl-CoA + Enzyme N6-(dihydrolipoyl)lysine <=> CoA + [Dihydrolipoyllysine-residue (2-methylpropanoyl)transferase] S-(3-methylbutanoyl)dihydrolipoyllysine (R04097, EC 2.3.1.168). Catalysed by 2-oxoisovalerate dehydrogenase E2 component (dihydrolipoyl transacylase): N4264_05975.
Step 4: Enzyme N6-(dihydrolipoyl)lysine => Enzyme N6-(lipoyl)lysine. Enzyme N6-(dihydrolipoyl)lysine + NAD+ <=> Enzyme N6-(lipoyl)lysine + NADH + H+ (R07618, EC 1.8.1.4). Catalysed by dihydrolipoyl dehydrogenase: lpdA (N4264_12405), lpdA (N4264_25100).
Step 5: From the product of step 3: 3-Methylbutanoyl-CoA => 3-Methylcrotonyl-CoA. 3-Methylbutanoyl-CoA + FAD <=> 3-Methylcrotonyl-CoA + FADH2 (R04095, EC 1.3.8.4, 1.3.8.7). Catalysed by acyl-CoA dehydrogenase: N4264_06765, N4264_15705; isovaleryl-CoA dehydrogenase: N4264_19015.
Step 6: 3-Methylcrotonyl-CoA => 3-Methylglutaconyl-CoA. ATP + 3-Methylcrotonyl-CoA + HCO3- <=> ADP + Orthophosphate + 3-Methylglutaconyl-CoA (R04138, EC 6.4.1.4). Catalysed by 3-methylcrotonyl-CoA carboxylase alpha subunit: N4264_20425; 3-methylcrotonyl-CoA carboxylase beta subunit: N4264_18555.
Step 7: 3-Methylglutaconyl-CoA <=> (S)-3-Hydroxy-3-methylglutaryl-CoA. (S)-3-Hydroxy-3-methylglutaryl-CoA <=> 3-Methylglutaconyl-CoA + H2O (R02085, EC 4.2.1.18). Catalysed by methylglutaconyl-CoA hydratase: N4264_20415.
Step 8: (S)-3-Hydroxy-3-methylglutaryl-CoA => Acetoacetate. (S)-3-Hydroxy-3-methylglutaryl-CoA <=> Acetyl-CoA + Acetoacetate (R01360, EC 4.1.3.4). Catalysed by hydroxymethylglutaryl-CoA lyase: N4264_20435.

Further reactions
* L-Leucine <=> 4-Methyl-2-oxopentanoate. L-Leucine + H2O + NAD+ <=> 4-Methyl-2-oxopentanoate + Ammonia + NADH + H+ (R01088, EC 1.4.1.9). Catalysed by leucine dehydrogenase: N4264_19005.
* 3-Methyl-2-oxobutanoic acid + Thiamin diphosphate => 2-Methyl-1-hydroxypropyl-ThPP. 3-Methyl-2-oxobutanoic acid + Thiamin diphosphate <=> 2-Methyl-1-hydroxypropyl-ThPP + CO2 (R07599, EC 1.2.4.4). Catalysed by 2-oxoisovalerate dehydrogenase E1 component subunit alpha: pdhA; 2-oxoisovalerate dehydrogenase E1 component subunit beta: N4264_05985; 2-oxoisovalerate dehydrogenase E1 component: N4264_07425.
* 2-Methyl-1-hydroxypropyl-ThPP + Enzyme N6-(lipoyl)lysine <=> [Dihydrolipoyllysine-residue (2-methylpropanoyl)transferase] S-(2-methylpropanoyl)dihydrolipoyllysine + Thiamin diphosphate (R07600, EC 1.2.4.4). Catalysed by 2-oxoisovalerate dehydrogenase E1 component subunit alpha: pdhA; 2-oxoisovalerate dehydrogenase E1 component subunit beta: N4264_05985; 2-oxoisovalerate dehydrogenase E1 component: N4264_07425.
* (S)-3-Methyl-2-oxopentanoic acid + Thiamin diphosphate => 2-Methyl-1-hydroxybutyl-ThPP. (S)-3-Methyl-2-oxopentanoic acid + Thiamin diphosphate <=> 2-Methyl-1-hydroxybutyl-ThPP + CO2 (R07603, EC 1.2.4.4). Catalysed by 2-oxoisovalerate dehydrogenase E1 component subunit alpha: pdhA; 2-oxoisovalerate dehydrogenase E1 component subunit beta: N4264_05985; 2-oxoisovalerate dehydrogenase E1 component: N4264_07425.
* Enzyme N6-(lipoyl)lysine + 2-Methyl-1-hydroxybutyl-ThPP => [Dihydrolipoyllysine-residue (2-methylpropanoyl)transferase] S-(2-methylbutanoyl)dihydrolipoyllysine + Thiamin diphosphate. 2-Methyl-1-hydroxybutyl-ThPP + Enzyme N6-(lipoyl)lysine <=> [Dihydrolipoyllysine-residue (2-methylpropanoyl)transferase] S-(2-methylbutanoyl)dihydrolipoyllysine + Thiamin diphosphate (R07604, EC 1.2.4.4). Catalysed by 2-oxoisovalerate dehydrogenase E1 component subunit alpha: pdhA; 2-oxoisovalerate dehydrogenase E1 component subunit beta: N4264_05985; 2-oxoisovalerate dehydrogenase E1 component: N4264_07425.
* [Dihydrolipoyllysine-residue (2-methylpropanoyl)transferase] S-(2-methylbutanoyl)dihydrolipoyllysine => (S)-2-Methylbutanoyl-CoA + Enzyme N6-(dihydrolipoyl)lysine. (S)-2-Methylbutanoyl-CoA + Enzyme N6-(dihydrolipoyl)lysine <=> CoA + [Dihydrolipoyllysine-residue (2-methylpropanoyl)transferase] S-(2-methylbutanoyl)dihydrolipoyllysine (R03174, EC 2.3.1.168). Catalysed by 2-oxoisovalerate dehydrogenase E2 component (dihydrolipoyl transacylase): N4264_05975.
* (S)-2-Methylbutanoyl-CoA => 2-Methylbut-2-enoyl-CoA. (S)-2-Methylbutanoyl-CoA + Acceptor <=> 2-Methylbut-2-enoyl-CoA + Reduced acceptor (R03172, EC 1.3.8.7). Catalysed by acyl-CoA dehydrogenase: N4264_06765, N4264_15705.
* 2-Methylbut-2-enoyl-CoA => (2S,3S)-3-Hydroxy-2-methylbutanoyl-CoA. (2S,3S)-3-Hydroxy-2-methylbutanoyl-CoA <=> 2-Methylbut-2-enoyl-CoA + H2O (R04204, EC 4.2.1.17). Catalysed by 3-hydroxyacyl-CoA dehydrogenase / enoyl-CoA hydratase / 3-hydroxybutyryl-CoA epimerase: N4264_08500.
* (2S,3S)-3-Hydroxy-2-methylbutanoyl-CoA <=> 2-Methylacetoacetyl-CoA. (2S,3S)-3-Hydroxy-2-methylbutanoyl-CoA + NAD+ <=> 2-Methylacetoacetyl-CoA + NADH + H+ (R04203, EC 1.1.1.35). Catalysed by 3-hydroxyacyl-CoA dehydrogenase / enoyl-CoA hydratase / 3-hydroxybutyryl-CoA epimerase: N4264_08500.
* 2-Methylacetoacetyl-CoA => Propanoyl-CoA + Acetyl-CoA. Propanoyl-CoA + Acetyl-CoA <=> CoA + 2-Methylacetoacetyl-CoA (R00927, EC 2.3.1.16). Catalysed by acetyl-CoA acyltransferase: N4264_17895.
* Acetyl-CoA <=> Acetoacetyl-CoA. 2 Acetyl-CoA <=> CoA + Acetoacetyl-CoA (R00238, EC 2.3.1.16, 2.3.1.9). Catalysed by acetyl-CoA C-acetyltransferase: N4264_02095, N4264_19070; acetyl-CoA acyltransferase: N4264_17895.
* [Dihydrolipoyllysine-residue (2-methylpropanoyl)transferase] S-(2-methylpropanoyl)dihydrolipoyllysine => 2-Methylpropanoyl-CoA + Enzyme N6-(dihydrolipoyl)lysine. 2-Methylpropanoyl-CoA + Enzyme N6-(dihydrolipoyl)lysine <=> CoA + [Dihydrolipoyllysine-residue (2-methylpropanoyl)transferase] S-(2-methylpropanoyl)dihydrolipoyllysine (R02662, EC 2.3.1.168). Catalysed by 2-oxoisovalerate dehydrogenase E2 component (dihydrolipoyl transacylase): N4264_05975.
* 2-Methylpropanoyl-CoA => 2-Methylprop-2-enoyl-CoA. 2-Methylpropanoyl-CoA + Acceptor <=> 2-Methylprop-2-enoyl-CoA + Reduced acceptor (R02661, EC 1.3.8.7). Catalysed by acyl-CoA dehydrogenase: N4264_06765, N4264_15705.
* 2-Methylprop-2-enoyl-CoA => (S)-3-Hydroxyisobutyryl-CoA. 2-Methylprop-2-enoyl-CoA + H2O <=> (S)-3-Hydroxyisobutyryl-CoA (R04224, EC 4.2.1.17). Catalysed by 3-hydroxyacyl-CoA dehydrogenase / enoyl-CoA hydratase / 3-hydroxybutyryl-CoA epimerase: N4264_08500.
* (S)-3-Hydroxyisobutyrate <=> (S)-Methylmalonate semialdehyde. (S)-3-Hydroxyisobutyrate + NAD+ <=> (S)-Methylmalonate semialdehyde + NADH + H+ (R05066, EC 1.1.1.31). Catalysed by 3-hydroxyisobutyrate dehydrogenase: N4264_02010.
* 3-Methylcrotonyl-CoA <=> 3-Hydroxyisovaleryl-CoA. 3-Hydroxyisovaleryl-CoA <=> 3-Methylcrotonyl-CoA + H2O (R04137, EC 4.2.1.17). Catalysed by 3-hydroxyacyl-CoA dehydrogenase / enoyl-CoA hydratase / 3-hydroxybutyryl-CoA epimerase: N4264_08500.
* Acetoacetate <=> Acetoacetyl-CoA. Succinyl-CoA + Acetoacetate <=> Succinate + Acetoacetyl-CoA (R00410, EC 2.8.3.5). Catalysed by 3-oxoacid CoA-transferase: N4264_06605.
* Acetoacetate => Acetoacetyl-CoA. ATP + Acetoacetate + CoA <=> AMP + Diphosphate + Acetoacetyl-CoA (R01357, EC 6.2.1.16). Catalysed by acetoacetyl-CoA synthetase: N4264_06155.
* L-Valine <=> 3-Methyl-2-oxobutanoic acid. L-Valine + 2-Oxoglutarate <=> 3-Methyl-2-oxobutanoic acid + L-Glutamate (R01214, EC 2.6.1.42). Catalysed by branched-chain amino acid aminotransferase: N4264_03700, N4264_06390.
* L-Valine <=> 3-Methyl-2-oxobutanoic acid. L-Valine + H2O + NAD+ <=> 3-Methyl-2-oxobutanoic acid + Ammonia + NADH + H+ (R01434, EC 1.4.1.9). Catalysed by leucine dehydrogenase: N4264_19005.
* 2-Methyl-3-oxopropanoate => Propanoyl-CoA. 2-Methyl-3-oxopropanoate + CoA + NAD+ <=> Propanoyl-CoA + CO2 + NADH + H+ (R00922, EC 1.2.1.27). Catalysed by malonate-semialdehyde dehydrogenase (acetylating) / methylmalonate-semialdehyde dehydrogenase: N4264_03925.
* L-Isoleucine <=> (S)-3-Methyl-2-oxopentanoic acid. L-Isoleucine + 2-Oxoglutarate <=> (S)-3-Methyl-2-oxopentanoic acid + L-Glutamate (R02199, EC 2.6.1.42). Catalysed by branched-chain amino acid aminotransferase: N4264_03700, N4264_06390.
* L-3-Aminoisobutanoate <=> (S)-Methylmalonate semialdehyde. L-Alanine + (S)-Methylmalonate semialdehyde <=> Pyruvate + L-3-Aminoisobutanoate (R04187, EC 2.6.1.18). Catalysed by beta-alanine--pyruvate transaminase: N4264_03920.

Modules complete in this genome
* Leucine degradation, leucine => acetoacetate + acetyl-CoA (M00036)
